Chorismate biosynthesis in Alginatibacterium sediminis

Class: Metabolic intermediate biosynthesis. Proteins placed by automatic annotation (unreviewed entries).

Sub-pathway: chorismate from D-erythrose 4-phosphate and phosphoenolpyruvate
Step 1 of 7: 3-deoxy-7-phosphoheptulonate synthase (EC 2.5.1.54). Genes: DBZ36_02890 (A0A420EJM1)
  D-erythrose 4-phosphate + phosphoenolpyruvate + H2O = 7-phospho-2-dehydro-3-deoxy-D-arabino-heptonate + phosphate [RHEA:14717]
Step 2 of 7: 3-dehydroquinate synthase (EC 4.2.3.4). Genes: aroB (DBZ36_01425, A0A420EKU6)
  7-phospho-2-dehydro-3-deoxy-D-arabino-heptonate = 3-dehydroquinate + phosphate [RHEA:21968]
Step 3 of 7: 3-dehydroquinate dehydratase (EC 4.2.1.10). Genes: aroQ (DBZ36_17605, A0A420E7N8)
  3-dehydroquinate = 3-dehydroshikimate + H2O [RHEA:21096]
Step 4 of 7: shikimate dehydrogenase (NADP(+)) (EC 1.1.1.25). Genes: aroE (DBZ36_00035, A0A420EMY2)
  shikimate + NADP(+) = 3-dehydroshikimate + NADPH + H(+) [RHEA:17737]
Step 5 of 7: shikimate kinase (EC 2.7.1.71). Genes: aroK (DBZ36_01430, A0A420EKY6)
  shikimate + ATP = 3-phosphoshikimate + ADP + H(+) [RHEA:13121]
Step 6 of 7: 3-phosphoshikimate 1-carboxyvinyltransferase (EC 2.5.1.19). Genes: aroA (DBZ36_03155, A0A420EFM8)
  3-phosphoshikimate + phosphoenolpyruvate = 5-O-(1-carboxyvinyl)-3-phosphoshikimate + phosphate [RHEA:21256]
Step 7 of 7: chorismate synthase (EC 4.2.3.5). Genes: aroC (DBZ36_04580, A0A420EGF0)
  5-O-(1-carboxyvinyl)-3-phosphoshikimate = chorismate + phosphate [RHEA:21020]
